Molybdopterin biosynthesis in Klebsiella pneumoniae subsp. pneumoniae HS11286

Class: Cofactor biosynthesis. Proteins placed by automatic annotation (unreviewed entries).

Member: molybdopterin synthase (EC 2.8.1.12). Genes: KPHS_16410 (A0A0H3GUD0)
  2 [molybdopterin-synthase sulfur-carrier protein]-C-terminal-Gly-aminoethanethioate + cyclic pyranopterin phosphate + H2O = molybdopterin + 2 [molybdopterin-synthase sulfur-carrier protein]-C-terminal Gly-Gly + 2 H(+) [RHEA:26333]
Member: molybdopterin adenylyltransferase (EC 2.7.7.75). Genes: KPHS_07190 (A0A0H3GMZ7)
  molybdopterin + ATP + H(+) = adenylyl-molybdopterin + diphosphate [RHEA:31331]
Member: molybdopterin molybdotransferase (EC 2.10.1.1). Genes: KPHS_16940 (A0A0H3GQC3)
  adenylyl-molybdopterin + molybdate = Mo-molybdopterin + AMP + H(+) [RHEA:35047]
Member: GTP 3',8-cyclase (EC 4.1.99.22). Genes: moaA (KPHS_16370, A0A0H3GKA8)
  GTP + AH2 + S-adenosyl-L-methionine = (8S)-3',8-cyclo-7,8-dihydroguanosine 5'-triphosphate + 5'-deoxyadenosine + L-methionine + A + H(+) [RHEA:49576]
Member: cyclic pyranopterin monophosphate synthase (EC 4.6.1.17). Genes: moaC (KPHS_16390, A0A0H3GQ77)
  (8S)-3',8-cyclo-7,8-dihydroguanosine 5'-triphosphate = cyclic pyranopterin phosphate + diphosphate [RHEA:49580]
Other members. Genes: KPHS_16400 (A0A0H3GLS7), KPHS_16380 (A0A0H3GQH9)
